Pathway: Two-component system - Streptomyces albidoflavus
KEGG pathway salb02020
Organism: Streptomyces albidoflavus (Prokaryotes > Bacteria > Actinomycetota > Streptomyces)
Derived from the reference map by orthology, which does not show that the pathway is active here.
Class: Environmental Information Processing > Signal transduction

Two-component signal transduction systems enable bacteria to sense, respond, and adapt to changes in their environment or in their intracellular state. Each two-component system consists of a sensor protein-histidine kinase (HK) and a response regulator (RR). In the prototypical two-component pathway, the sensor HK phosphorylates its own conserved His residue in response to a signal(s) in the environment. Subsequently, the phosphoryl group of HK is transferred onto a specific Asp residue on the RR. The activated RR can then effect changes in cellular physiology, often by regulating gene expression. Two-component pathways thus often enable cells to sense and respond to stimuli by inducing changes in transcription.

## Interactions and regulation (reference wiring, genes placed by orthology)
* Key: -> activation, -| inhibition, => induced expression, =| repressed expression, --- binding, -+- dissociation, ..> indirect effect, -/- lost interaction, ... state change.
* Orthophosphate is linked to XNR_2571 [senX3] (relation type not given)
* XNR_2571 [senX3] -> XNR_2570 [regX3] (phosphorylation)
* XNR_2570 [regX3] => XNR_3248 [pstS]; XNR_2571 [senX3]
* Potassium cation -> XNR_0999 [kdpD]/XNR_1368 [kdpD]/XNR_0331 [kdpD]
* XNR_0999 [kdpD]/XNR_1368 [kdpD]/XNR_0331 [kdpD] -> XNR_0998 [kdpE]/XNR_1367 [kdpE] (phosphorylation)
* XNR_0998 [kdpE]/XNR_1367 [kdpE] => XNR_1364 [kdpA]; XNR_1365 [kdpB]/XNR_0330 [kdpB]; XNR_1366 [kdpC]/XNR_0329 [kdpC]
* XNR_2851 [desK]/XNR_3462 [desK]/XNR_4576 [desK] -> XNR_2852 [desR]/XNR_3463 [desR]/XNR_4574 [desR] (phosphorylation)
* XNR_3319 [mprB] -> XNR_3320 [mprA] (phosphorylation)
* XNR_3320 [mprA] => XNR_1654 [pepD]/XNR_2907 [pepD]/XNR_3321 [pepD]
* CO is linked to XNR_2933 [devS]/XNR_0846 [devS] (relation type not given)
* XNR_2933 [devS]/XNR_0846 [devS] -> XNR_3066 [devR]/XNR_0845 [devR] (phosphorylation)
* Nitric oxide is linked to XNR_2933 [devS]/XNR_0846 [devS] (relation type not given)
* XNR_1894 [mtrB]/XNR_3996 [mtrB] -> XNR_1895 [mtrA] (phosphorylation)
* XNR_1895 [mtrA] => XNR_3005 [dnaA]
* XNR_1222 [glnD] -> XNR_1223 [glnB]

## Genes
* XNR_0875: Alkaline phosphatase [K01113; EC 3.1.3.1]
* XNR_4811: secreted alkaline phosphatase [K01113; EC 3.1.3.1]
* XNR_5542: Alkaline phosphatase [K01113; EC 3.1.3.1]
* XNR_2571: Phosphate regulon sensor protein PhoR (SphS) [K07768; EC 2.7.13.3]
* XNR_2570: Phosphate regulon transcriptional regulatory protein PhoB (SphR) [K07776]
* XNR_3248: Phosphate ABC transporter, periplasmic phosphate-binding protein PstS [K02040]
* XNR_1203: RNA polymerase sigma factor whiG [K02405]
* XNR_0999: Turgor pressure sensor [K07646; EC 2.7.13.3]
* XNR_1368: Osmosensitive K+ channel histidine kinase KdpD [K07646; EC 2.7.13.3]
* XNR_0331: Turgor pressure sensor [K07646; EC 2.7.13.3]
* XNR_0998: turgor pressure regulator [K07667]
* XNR_1367: Two-component response regulator KdpE [K07667]
* XNR_1364: Potassium-transporting ATPase A chain [K01546]
* XNR_1365: Potassium-transporting ATPase B chain [K01547; EC 7.2.2.6]
* XNR_0330: Potassium-transporting ATPase B chain [K01547; EC 7.2.2.6]
* XNR_1366: Potassium-transporting ATPase C chain [K01548]
* XNR_0329: Potassium-transporting ATPase C chain [K01548]
* XNR_5748: Integral membrane protein [K07793]
* XNR_5749: Integral membrane protein [K07794]
* XNR_5750: Secreted protein [K07795]
* XNR_4933: Cytochrome c oxidase subunit XV assembly protein [K02259; EC 1.17.99.9]
* XNR_3319: Two-component system histidine sensor [K07653; EC 2.7.13.3]
* XNR_3320: Two-component system response regulator [K07669]
* XNR_1654: Serine protease [K08372; EC 3.4.21.-]
* XNR_2907: Serine protease [K08372; EC 3.4.21.-]
* XNR_3321: Serine protease [K08372; EC 3.4.21.-]
* XNR_1894: Two-component system histidine kinase [K07654; EC 2.7.13.3]
* XNR_3996: Two-component system sensor histidine kinase AfsQ2 [K07654; EC 2.7.13.3]
* XNR_1895: Two component transcriptional regulator, winged helix family [K07670]
* XNR_3005: Chromosomal replication initiator protein DnaA [K02313]
* XNR_5444: D-alanyl-D-alanine dipeptidase [K08641; EC 3.4.13.22]
* XNR_0698: Endonuclease/exonuclease/phosphatase [K18353]
* XNR_4624: endonuclease/exonuclease/phosphatase [K18353]
* XNR_0458: L-malyl-CoA/beta-methylmalyl-CoA lyase, actinobacterial type [K01644; EC 4.1.3.34]
* XNR_4845: Citrate lyase subunit beta [K01644; EC 4.1.3.34]
* XNR_1845: NADP-dependent malic enzyme [K00027; EC 1.1.1.38]
* XNR_1538: NAD-dependent malic enzyme [K00027; EC 1.1.1.38]
* XNR_0412: Respiratory nitrate reductase alpha chain [K00370; EC 1.7.5.1, 1.7.99.-]
* XNR_0413: Respiratory nitrate reductase beta chain [K00371; EC 1.7.5.1, 1.7.99.-]
* XNR_0415: Respiratory nitrate reductase gamma chain [K00374; EC 1.7.5.1, 1.7.99.-]
* XNR_0414: Respiratory nitrate reductase delta chain [K00373]
* XNR_2851: Two-component system sensor histidine kinase [K07778; EC 2.7.13.3]
* XNR_3462: Two-component system sensor histidine kinase [K07778; EC 2.7.13.3]
* XNR_4576: Two-component system sensor histidine kinase [K07778; EC 2.7.13.3]
* XNR_2852: LuxR family two component system response regulator [K07693]
* XNR_3463: LuxR family two-component response regulator [K07693]
* XNR_4574: Two-component system response regulator [K07693]
* XNR_2933: Two component system sensor histidine kinase [K07682; EC 2.7.13.3]
* XNR_0846: two-component system sensor histidine kinase [K07682; EC 2.7.13.3]
* XNR_3066: LuxR two-component system response regulator [K07695]
* XNR_0845: LuxR family two-component system response regulator [K07695]
* XNR_4094: Flp pilus assembly protein CpaB [K02279]
* XNR_4095: septum site-determining protein [K02282]
* XNR_2713: Flp pilus assembly protein, ATPase CpaF [K02283; EC 7.4.2.8]
* XNR_4097: Secretory protein [K02283; EC 7.4.2.8]
* XNR_2712: Integral membrane protein [K12510]
* XNR_4098: type II secretion system F protein [K12510]
* XNR_4099: Type II secretion system F protein [K12511]
* XNR_1222: [Protein-PII] uridylyltransferase [K00990; EC 2.7.7.59]
* XNR_1223: Nitrogen regulatory protein P-II [K04751]
* XNR_4631: Glutamine synthetase type I [K01915; EC 6.3.1.2]
* XNR_4658: Glutamine synthetase [K01915; EC 6.3.1.2]
* XNR_4684: Glutamine synthetase type I [K01915; EC 6.3.1.2]
* XNR_5219: Glutamine synthetase [K01915; EC 6.3.1.2]
* XNR_1987: 3-ketoacyl-CoA thiolase @ Acetyl-CoA acetyltransferase [K00626; EC 2.3.1.9]
* XNR_0217: Acetyl-CoA acetyltransferase [K00626; EC 2.3.1.9]
* XNR_1438: 3-ketoacyl-CoA thiolase @ Acetyl-CoA acetyltransferase [K00626; EC 2.3.1.9]
* XNR_0301: Acetyl-CoA acetyltransferase [K00626; EC 2.3.1.9]
* XNR_3582: Acetyl-CoA acetyltransferase [K00626; EC 2.3.1.9]
* XNR_0476: DAACS family [K11103]
* XNR_1404: Sodium:dicarboxylate symporter [K11103]
* XNR_5485: Phytochrome, two-component sensor histidine kinase [K11354; EC 2.7.13.3]
* XNR_2728: Transcriptional regulator, Crp/Fnr family [K10914]
* XNR_3719: transcriptional regulator, Crp/Fnr family [K10914]
* XNR_3855: Glutaminase [K01425; EC 3.5.1.2]
* XNR_0897: Secreted glycosyl hydrolase [K08738]
* XNR_2936: Cytochrome oxidase subunit I [K00425; EC 7.1.1.7]
* XNR_2935: Cytochrome bd-I oxidase subunit II [K00426; EC 7.1.1.7]
* XNR_1470: Protein tyrosine phosphatase [K25307; EC 3.1.3.48]
* XNR_1420: Secreted endoglucanase [K01179; EC 3.2.1.4]
* XNR_1746: Secreted endoglucanase [K01179; EC 3.2.1.4]
* XNR_2215: Secreted cellulase [K19668; EC 3.2.1.91]
